Hydrogen sulfide biosynthesis in Luteimonas gilva

Class: Sulfur metabolism. Proteins placed by automatic annotation (unreviewed entries).

Sub-pathway: sulfite from sulfate
Step 1 of 3: sulfate adenylyltransferase (EC 2.7.7.4). Genes: cysD (FCE95_16565, A0A4U5JML6)
  sulfate + ATP + H(+) = adenosine 5'-phosphosulfate + diphosphate [RHEA:18133]
Step 1 of 3: sulfate adenylyltransferase (EC 2.7.7.4); adenylyl-sulfate kinase (EC 2.7.1.25). Genes: cysN (FCE95_16570, A0A4U5JJJ9)
  sulfate + ATP + H(+) = adenosine 5'-phosphosulfate + diphosphate [RHEA:18133]
  adenosine 5'-phosphosulfate + ATP = 3'-phosphoadenylyl sulfate + ADP + H(+) [RHEA:24152]
Step 3 of 3: phosphoadenylyl-sulfate reductase (thioredoxin) (EC 1.8.4.8). Genes: cysH (FCE95_15800, A0A4U5JJ58)
  [thioredoxin]-disulfide + sulfite + adenosine 3',5'-bisphosphate + 2 H(+) = [thioredoxin]-dithiol + 3'-phosphoadenylyl sulfate [RHEA:11724]

Sub-pathway: hydrogen sulfide from sulfite (NADPH route)
Step 1 of 1: assimilatory sulfite reductase (NADPH) (EC 1.8.1.2). Genes: FCE95_15810 (A0A4U5JJP1), cysI (FCE95_15805, A0A4V5ZPM1)
  hydrogen sulfide + 3 NADP(+) + 3 H2O = sulfite + 3 NADPH + 4 H(+) [RHEA:13801]
